# Fatty acid biosynthesis - Erwinia tracheiphila
KEGG pathway etp00061
Organism: Erwinia tracheiphila (Prokaryotes > Bacteria > Enterobacteria > Erwinia)
Projected from a reference pathway through KEGG orthologs, so not all of it need apply to this organism.
Only part of this genome's gene assignments is listed here.
Class: Metabolism > Lipid metabolism

## Fatty acid biosynthesis, elongation (module M00083, complete in this genome)
1) Acetyl-[acyl-carrier protein] + Malonyl-[acyl-carrier protein] => Acetoacetyl-[acp]. Acetyl-[acyl-carrier protein] + Malonyl-[acyl-carrier protein] <=> Acetoacetyl-[acp] + CO2 + Acyl-carrier protein (R04355, EC 2.3.1.179, 2.3.1.41). Catalysed by 3-oxoacyl-[acyl-carrier-protein] synthase I: fabB (LU633_17570); 3-oxoacyl-[acyl-carrier-protein] synthase II: fabF (LU633_10005).
2) Acetoacetyl-[acp] <=> (3R)-3-Hydroxybutanoyl-[acyl-carrier protein]. (3R)-3-Hydroxybutanoyl-[acyl-carrier protein] + NADP+ <=> Acetoacetyl-[acp] + NADPH + H+ (R04533, EC 1.1.1.100). Catalysed by 3-oxoacyl-[acyl-carrier protein] reductase: fabG (LU633_09995).
3) (3R)-3-Hydroxybutanoyl-[acyl-carrier protein] <=> But-2-enoyl-[acyl-carrier protein]. (3R)-3-Hydroxybutanoyl-[acyl-carrier protein] <=> But-2-enoyl-[acyl-carrier protein] + H2O (R04428, EC 4.2.1.59). Catalysed by 3-hydroxyacyl-[acyl-carrier protein] dehydratase / trans-2-decenoyl-[acyl-carrier protein] isomerase: fabA (LU633_15360); 3-hydroxyacyl-[acyl-carrier-protein] dehydratase: fabZ (LU633_05060).
4) But-2-enoyl-[acyl-carrier protein] <=> Butyryl-[acp]. Butyryl-[acp] + NAD+ <=> But-2-enoyl-[acyl-carrier protein] + NADH + H+ (R04429, EC 1.3.1.9). Catalysed by enoyl-[acyl-carrier protein] reductase / trans-2-enoyl-CoA reductase (NAD+): LU633_12610.
5) Butyryl-[acp] + Malonyl-[acyl-carrier protein] => 3-Oxohexanoyl-[acp]. Butyryl-[acp] + Malonyl-[acyl-carrier protein] <=> 3-Oxohexanoyl-[acp] + CO2 + Acyl-carrier protein (R04952, EC 2.3.1.179, 2.3.1.41). Catalysed by 3-oxoacyl-[acyl-carrier-protein] synthase I: fabB; 3-oxoacyl-[acyl-carrier-protein] synthase II: fabF.
6) 3-Oxohexanoyl-[acp] <=> (3R)-3-Hydroxyhexanoyl-[acyl-carrier protein]. (3R)-3-Hydroxyhexanoyl-[acyl-carrier protein] + NADP+ <=> 3-Oxohexanoyl-[acp] + NADPH + H+ (R04953, EC 1.1.1.100). Catalysed by 3-oxoacyl-[acyl-carrier protein] reductase: fabG.
7) (3R)-3-Hydroxyhexanoyl-[acyl-carrier protein] <=> trans-Hex-2-enoyl-[acp]. (3R)-3-Hydroxyhexanoyl-[acyl-carrier protein] <=> trans-Hex-2-enoyl-[acp] + H2O (R04954, EC 4.2.1.59). Catalysed by 3-hydroxyacyl-[acyl-carrier protein] dehydratase / trans-2-decenoyl-[acyl-carrier protein] isomerase: fabA; 3-hydroxyacyl-[acyl-carrier-protein] dehydratase: fabZ.
8) trans-Hex-2-enoyl-[acp] <=> Hexanoyl-[acp]. Hexanoyl-[acp] + NAD+ <=> trans-Hex-2-enoyl-[acp] + NADH + H+ (R04955, EC 1.3.1.9). Catalysed by enoyl-[acyl-carrier protein] reductase / trans-2-enoyl-CoA reductase (NAD+): LU633_12610.
9) Hexanoyl-[acp] + Malonyl-[acyl-carrier protein] => 3-Oxooctanoyl-[acp]. Hexanoyl-[acp] + Malonyl-[acyl-carrier protein] <=> 3-Oxooctanoyl-[acp] + CO2 + Acyl-carrier protein (R04957, EC 2.3.1.179, 2.3.1.41). Catalysed by 3-oxoacyl-[acyl-carrier-protein] synthase I: fabB; 3-oxoacyl-[acyl-carrier-protein] synthase II: fabF.
10) 3-Oxooctanoyl-[acp] <=> (3R)-3-Hydroxyoctanoyl-[acyl-carrier protein]. (3R)-3-Hydroxyoctanoyl-[acyl-carrier protein] + NADP+ <=> 3-Oxooctanoyl-[acp] + NADPH + H+ (R04536, EC 1.1.1.100). Catalysed by 3-oxoacyl-[acyl-carrier protein] reductase: fabG.
11) (3R)-3-Hydroxyoctanoyl-[acyl-carrier protein] <=> trans-Oct-2-enoyl-[acp]. (3R)-3-Hydroxyoctanoyl-[acyl-carrier protein] <=> trans-Oct-2-enoyl-[acp] + H2O (R04537, EC 4.2.1.59). Catalysed by 3-hydroxyacyl-[acyl-carrier protein] dehydratase / trans-2-decenoyl-[acyl-carrier protein] isomerase: fabA; 3-hydroxyacyl-[acyl-carrier-protein] dehydratase: fabZ.
12) trans-Oct-2-enoyl-[acp] <=> Octanoyl-[acp]. Octanoyl-[acp] + NAD+ <=> trans-Oct-2-enoyl-[acp] + NADH + H+ (R04958, EC 1.3.1.9). Catalysed by enoyl-[acyl-carrier protein] reductase / trans-2-enoyl-CoA reductase (NAD+): LU633_12610.
13) Octanoyl-[acp] + Malonyl-[acyl-carrier protein] => 3-Oxodecanoyl-[acp]. Octanoyl-[acp] + Malonyl-[acyl-carrier protein] <=> 3-Oxodecanoyl-[acp] + CO2 + Acyl-carrier protein (R04960, EC 2.3.1.179, 2.3.1.41). Catalysed by 3-oxoacyl-[acyl-carrier-protein] synthase I: fabB; 3-oxoacyl-[acyl-carrier-protein] synthase II: fabF.
14) 3-Oxodecanoyl-[acp] <=> (3R)-3-Hydroxydecanoyl-[acyl-carrier protein]. (3R)-3-Hydroxydecanoyl-[acyl-carrier protein] + NADP+ <=> 3-Oxodecanoyl-[acp] + NADPH (R04534, EC 1.1.1.100). Catalysed by 3-oxoacyl-[acyl-carrier protein] reductase: fabG.
15) (3R)-3-Hydroxydecanoyl-[acyl-carrier protein] <=> trans-Dec-2-enoyl-[acp]. (3R)-3-Hydroxydecanoyl-[acyl-carrier protein] <=> trans-Dec-2-enoyl-[acp] + H2O (R04535, EC 4.2.1.59). Catalysed by 3-hydroxyacyl-[acyl-carrier protein] dehydratase / trans-2-decenoyl-[acyl-carrier protein] isomerase: fabA; 3-hydroxyacyl-[acyl-carrier-protein] dehydratase: fabZ.
16) trans-Dec-2-enoyl-[acp] <=> Decanoyl-[acp]. Decanoyl-[acp] + NAD+ <=> trans-Dec-2-enoyl-[acp] + NADH + H+ (R04961, EC 1.3.1.9). Catalysed by enoyl-[acyl-carrier protein] reductase / trans-2-enoyl-CoA reductase (NAD+): LU633_12610.
17) Decanoyl-[acp] + Malonyl-[acyl-carrier protein] => 3-Oxododecanoyl-[acp]. Decanoyl-[acp] + Malonyl-[acyl-carrier protein] <=> 3-Oxododecanoyl-[acp] + CO2 + Acyl-carrier protein (R04963, EC 2.3.1.179, 2.3.1.41). Catalysed by 3-oxoacyl-[acyl-carrier-protein] synthase I: fabB; 3-oxoacyl-[acyl-carrier-protein] synthase II: fabF.
18) 3-Oxododecanoyl-[acp] <=> (3R)-3-Hydroxydodecanoyl-[acyl-carrier protein]. (3R)-3-Hydroxydodecanoyl-[acyl-carrier protein] + NADP+ <=> 3-Oxododecanoyl-[acp] + NADPH + H+ (R04964, EC 1.1.1.100). Catalysed by 3-oxoacyl-[acyl-carrier protein] reductase: fabG.
19) (3R)-3-Hydroxydodecanoyl-[acyl-carrier protein] <=> trans-Dodec-2-enoyl-[acp]. (3R)-3-Hydroxydodecanoyl-[acyl-carrier protein] <=> trans-Dodec-2-enoyl-[acp] + H2O (R04965, EC 4.2.1.59). Catalysed by 3-hydroxyacyl-[acyl-carrier protein] dehydratase / trans-2-decenoyl-[acyl-carrier protein] isomerase: fabA; 3-hydroxyacyl-[acyl-carrier-protein] dehydratase: fabZ.
20) trans-Dodec-2-enoyl-[acp] <=> Dodecanoyl-[acyl-carrier protein]. Dodecanoyl-[acyl-carrier protein] + NAD+ <=> trans-Dodec-2-enoyl-[acp] + NADH + H+ (R04724, EC 1.3.1.9). Catalysed by enoyl-[acyl-carrier protein] reductase / trans-2-enoyl-CoA reductase (NAD+): LU633_12610.
21) Dodecanoyl-[acyl-carrier protein] + Malonyl-[acyl-carrier protein] => 3-Oxotetradecanoyl-[acp]. Dodecanoyl-[acyl-carrier protein] + Malonyl-[acyl-carrier protein] <=> 3-Oxotetradecanoyl-[acp] + CO2 + Acyl-carrier protein (R04726, EC 2.3.1.179, 2.3.1.41). Catalysed by 3-oxoacyl-[acyl-carrier-protein] synthase I: fabB; 3-oxoacyl-[acyl-carrier-protein] synthase II: fabF.
22) 3-Oxotetradecanoyl-[acp] <=> (3R)-3-Hydroxytetradecanoyl-[acyl-carrier protein]. (3R)-3-Hydroxytetradecanoyl-[acyl-carrier protein] + NADP+ <=> 3-Oxotetradecanoyl-[acp] + NADPH + H+ (R04566, EC 1.1.1.100). Catalysed by 3-oxoacyl-[acyl-carrier protein] reductase: fabG.
23) (3R)-3-Hydroxytetradecanoyl-[acyl-carrier protein] <=> trans-Tetradec-2-enoyl-[acp]. (3R)-3-Hydroxytetradecanoyl-[acyl-carrier protein] <=> trans-Tetradec-2-enoyl-[acp] + H2O (R04568, EC 4.2.1.59). Catalysed by 3-hydroxyacyl-[acyl-carrier protein] dehydratase / trans-2-decenoyl-[acyl-carrier protein] isomerase: fabA; 3-hydroxyacyl-[acyl-carrier-protein] dehydratase: fabZ.
24) trans-Tetradec-2-enoyl-[acp] <=> Tetradecanoyl-[acp]. Tetradecanoyl-[acp] + NAD+ <=> trans-Tetradec-2-enoyl-[acp] + NADH + H+ (R04966, EC 1.3.1.9). Catalysed by enoyl-[acyl-carrier protein] reductase / trans-2-enoyl-CoA reductase (NAD+): LU633_12610.
25) Tetradecanoyl-[acp] + Malonyl-[acyl-carrier protein] => 3-Oxohexadecanoyl-[acp]. Tetradecanoyl-[acp] + Malonyl-[acyl-carrier protein] <=> 3-Oxohexadecanoyl-[acp] + CO2 + Acyl-carrier protein (R04968, EC 2.3.1.179, 2.3.1.41). Catalysed by 3-oxoacyl-[acyl-carrier-protein] synthase I: fabB; 3-oxoacyl-[acyl-carrier-protein] synthase II: fabF.
26) 3-Oxohexadecanoyl-[acp] <=> (3R)-3-Hydroxypalmitoyl-[acyl-carrier protein]. (3R)-3-Hydroxypalmitoyl-[acyl-carrier protein] + NADP+ <=> 3-Oxohexadecanoyl-[acp] + NADPH + H+ (R04543, EC 1.1.1.100). Catalysed by 3-oxoacyl-[acyl-carrier protein] reductase: fabG.
27) (3R)-3-Hydroxypalmitoyl-[acyl-carrier protein] <=> trans-Hexadec-2-enoyl-[acp]. (3R)-3-Hydroxypalmitoyl-[acyl-carrier protein] <=> trans-Hexadec-2-enoyl-[acp] + H2O (R04544, EC 4.2.1.59). Catalysed by 3-hydroxyacyl-[acyl-carrier protein] dehydratase / trans-2-decenoyl-[acyl-carrier protein] isomerase: fabA; 3-hydroxyacyl-[acyl-carrier-protein] dehydratase: fabZ.
28) trans-Hexadec-2-enoyl-[acp] <=> Hexadecanoyl-[acp]. Hexadecanoyl-[acp] + NAD+ <=> trans-Hexadec-2-enoyl-[acp] + NADH + H+ (R04969, EC 1.3.1.9). Catalysed by enoyl-[acyl-carrier protein] reductase / trans-2-enoyl-CoA reductase (NAD+): LU633_12610.

## Fatty acid biosynthesis, initiation (module M00082, complete in this genome)
1) Acetyl-CoA <=> Malonyl-CoA. ATP + Acetyl-CoA + HCO3- <=> ADP + Orthophosphate + Malonyl-CoA (R00742, EC 6.4.1.2). Catalysed by acetyl-CoA carboxylase, biotin carboxylase subunit: accC (LU633_03535); acetyl-CoA carboxylase carboxyl transferase subunit alpha: accA (LU633_05085); acetyl-CoA carboxylase carboxyl transferase subunit beta: accD (LU633_17530); acetyl-CoA carboxylase biotin carboxyl carrier protein: accB (LU633_03540).
2) Malonyl-CoA => Malonyl-[acyl-carrier protein]. Malonyl-CoA + Acyl-carrier protein <=> CoA + Malonyl-[acyl-carrier protein] (R01626, EC 2.3.1.39). Catalysed by [acyl-carrier-protein] S-malonyltransferase: fabD (LU633_09990).
3) From the substrate of step 1: Acetyl-CoA => Acetyl-[acyl-carrier protein]. Reaction R01624.
4) Acetyl-[acyl-carrier protein] + Malonyl-[acyl-carrier protein] => Acetoacetyl-[acp]. Reaction R04355 (fabB, fabF), as in step 1 of module M00083.
Alternative to steps 3-4: Acetyl-CoA + Malonyl-[acyl-carrier protein] => Acetoacetyl-[acp]. Acetyl-CoA + Malonyl-[acyl-carrier protein] <=> Acetoacetyl-[acp] + CoA + CO2 (R10707, EC 2.3.1.180). Catalysed by 3-oxoacyl-[acyl-carrier-protein] synthase III: LU633_09985.

## Further reactions
Acyl-[acyl-carrier protein] + Malonyl-[acyl-carrier protein] => 3-Oxoacyl-[acyl-carrier protein]. Acyl-[acyl-carrier protein] + Malonyl-[acyl-carrier protein] <=> 3-Oxoacyl-[acyl-carrier protein] + CO2 + Acyl-carrier protein (R02768, EC 2.3.1.179, 2.3.1.41). Catalysed by 3-oxoacyl-[acyl-carrier-protein] synthase I: fabB; 3-oxoacyl-[acyl-carrier-protein] synthase II: fabF.
3-Oxoacyl-[acyl-carrier protein] <=> (3R)-3-Hydroxyacyl-[acyl-carrier protein]. (3R)-3-Hydroxyacyl-[acyl-carrier protein] + NADP+ <=> 3-Oxoacyl-[acyl-carrier protein] + NADPH + H+ (R02767, EC 1.1.1.100). Catalysed by 3-oxoacyl-[acyl-carrier protein] reductase: fabG.
(3R)-3-Hydroxyacyl-[acyl-carrier protein] <=> trans-2,3-Dehydroacyl-[acyl-carrier protein]. (3R)-3-Hydroxyacyl-[acyl-carrier protein] <=> trans-2,3-Dehydroacyl-[acyl-carrier protein] + H2O (R10208, EC 4.2.1.59). Catalysed by 3-hydroxyacyl-[acyl-carrier protein] dehydratase / trans-2-decenoyl-[acyl-carrier protein] isomerase: fabA; 3-hydroxyacyl-[acyl-carrier-protein] dehydratase: fabZ.
trans-2,3-Dehydroacyl-[acyl-carrier protein] <=> Acyl-[acyl-carrier protein]. Acyl-[acyl-carrier protein] + NAD+ <=> trans-2,3-Dehydroacyl-[acyl-carrier protein] + NADH + H+ (R01403, EC 1.3.1.9). Catalysed by enoyl-[acyl-carrier protein] reductase / trans-2-enoyl-CoA reductase (NAD+): LU633_12610.
Hexadecanoyl-[acp] + Malonyl-[acyl-carrier protein] => 3-Oxostearoyl-[acp]. Hexadecanoyl-[acp] + Malonyl-[acyl-carrier protein] <=> 3-Oxostearoyl-[acp] + Acyl-carrier protein + CO2 (R07762, EC 2.3.1.179, 2.3.1.41). Catalysed by 3-oxoacyl-[acyl-carrier-protein] synthase I: fabB; 3-oxoacyl-[acyl-carrier-protein] synthase II: fabF.
3-Oxostearoyl-[acp] <=> (3R)-3-Hydroxyoctadecanoyl-[acyl-carrier protein]. 3-Oxostearoyl-[acp] + NADPH + H+ <=> (3R)-3-Hydroxyoctadecanoyl-[acyl-carrier protein] + NADP+ (R07763, EC 1.1.1.100). Catalysed by 3-oxoacyl-[acyl-carrier protein] reductase: fabG.
(3R)-3-Hydroxyoctadecanoyl-[acyl-carrier protein] <=> (2E)-Octadecenoyl-[acp]. (3R)-3-Hydroxyoctadecanoyl-[acyl-carrier protein] <=> (2E)-Octadecenoyl-[acp] + H2O (R07764, EC 2.3.1.-, 4.2.1.-). Catalysed by 3-hydroxyacyl-[acyl-carrier-protein] dehydratase: fabZ.
trans-Dec-2-enoyl-[acp] <=> cis-Dec-3-enoyl-[acp] (R07639, EC 5.3.3.14). Catalysed by 3-hydroxyacyl-[acyl-carrier protein] dehydratase / trans-2-decenoyl-[acyl-carrier protein] isomerase: fabA.

## Modules complete in this genome
Fatty acid biosynthesis, initiation (M00082)
Fatty acid biosynthesis, elongation (M00083)
